EMBL GEMs Nocardia asteroides NBRC 15531: Glutamate metabolism
Organism: Nocardia asteroides NBRC 15531
4 reactions and 5 genes.
The model file names no subsystems; reactions are grouped by the subsystem or pathway that their identifiers have in BiGG, VMH, KEGG or MetaCyc, so a group may be only a fragment of its pathway.

1. Glutaminase (GLUN), EC 6.3.5.5
   L-Glutamine + H2O => L-Glutamate + Ammonium  (cytosol)
   Genes: glsA

2. Glutamate Decarboxylase (GLUDC), EC 4.1.1.15
   L-Glutamate + H+ => 4-Aminobutanoate + CO2  (cytosol)
   Genes: WP_030200623.1

3. Glutamate dehydrogenase  NAD (GLUDxi), EC 1.4.1.4
   L-Glutamate + H2O + NAD+ => 2-Oxoglutarate + H+ + NADH + Ammonium  (cytosol)
   Genes: EL493_RS11205

4. Glutamate synthase (NADPH) (GLUSy), EC 1.4.1.13
   2-Oxoglutarate + L-Glutamine + H+ + NADPH => 2 L-Glutamate + NADP+  (cytosol)
   Genes: gltB and EL493_RS03980